GDP-L-fucose biosynthesis via de novo pathway in Roseovarius faecimaris

Class: Nucleotide-sugar biosynthesis. Proteins placed by automatic annotation (unreviewed entries).

Sub-pathway: GDP-L-fucose from GDP-alpha-D-mannose
Step 2 of 2: GDP-L-fucose synthase (EC 1.1.1.271). Genes: fcl (EI983_00890, A0A6I6IM19)
  GDP-beta-L-fucose + NADP(+) = GDP-4-dehydro-alpha-D-rhamnose + NADPH + H(+) [RHEA:18885]
